# Fructose and mannose metabolism - Chlamydia serpentis
KEGG pathway csee00051
Organism: Chlamydia serpentis (Prokaryotes > Bacteria > Chlamydiota > Chlamydia)
Projected from a reference pathway through KEGG orthologs, so not all of it need apply to this organism.
Class: Metabolism > Carbohydrate metabolism

[Reactions]
D-Mannose 6-phosphate <=> D-Mannose 1-phosphate (R01818, EC 5.4.2.8). Catalysed by phosphomannomutase: pgcA (C10C_0036).
D-Fructose 6-phosphate => D-Fructose 1,6-bisphosphate. ATP + D-Fructose 6-phosphate <=> ADP + D-Fructose 1,6-bisphosphate (R00756, EC 2.7.1.11). Catalysed by 6-phosphofructokinase 1: pfkA_2 (C10C_0181).
D-Fructose 6-phosphate <=> D-Fructose 1,6-bisphosphate. Diphosphate + D-Fructose 6-phosphate <=> Orthophosphate + D-Fructose 1,6-bisphosphate (R00764, EC 2.7.1.90). Catalysed by diphosphate-dependent phosphofructokinase: pfkA_1 (C10C_0136).
D-Fructose 1,6-bisphosphate <=> D-Glyceraldehyde 3-phosphate. D-Fructose 1,6-bisphosphate <=> Glycerone phosphate + D-Glyceraldehyde 3-phosphate (R01068, EC 4.1.2.13). Catalysed by fructose-bisphosphate aldolase, class I: fbaB (C10C_0252).
D-Glyceraldehyde 3-phosphate <=> Glycerone phosphate (R01015, EC 5.3.1.1). Catalysed by triosephosphate isomerase (TIM): pgk_tpi (C10C_1036).
D-Fructose 1-phosphate <=> Glycerone phosphate + D-Glyceraldehyde (R02568, EC 4.1.2.13). Catalysed by fructose-bisphosphate aldolase, class I: fbaB.
